TF network involved in salinity response

Organism: Asparagus officinalis
Source: Plant Reactome R-AOF-9766881

Inferred computationally, by protein orthology, from the curated rice pathway; names of forms and residue numbers follow that pathway's proteins.

Parent pathway: Response to salinity

Steps (the source gives no order):

Step 1. Expression of OsSAPK1
Outputs: SAPK1 (LOC109832771)
Location: nucleoplasm

Step 2. Expression of MPK5
Outputs: MPK5 (LOC109850068)
Location: nucleoplasm

Step 3. Expression of MPK15
Outputs: MPK15 (LOC109831524)
Location: nucleoplasm

Step 4. Expression of OsERF101 (OsRAP2.6)
Outputs: LOC109829575
Location: nucleoplasm

Step 5. Expression of ACA7
Outputs: ACA7 (A4U43_C02F19170)
Location: plasma membrane

Participating genes (5): A4U43_C02F19170, LOC109829575, LOC109831524, LOC109832771, LOC109850068